A KEGG organism pathway
Organism: Affinundibacterium cyanobacteriorum (Prokaryotes > Bacteria > Betaproteobacteria > Affinundibacterium)
Genes are placed on KEGG's reference pathway by orthology. The organism may not use every step.
Only part of this genome's gene assignments is listed here.

Reactions:
* D-Glucose 1-phosphate => dTDP-glucose. dTTP + D-Glucose 1-phosphate <=> Diphosphate + dTDP-glucose (R02328, EC 2.7.7.24). Catalysed by glucose-1-phosphate thymidylyltransferase: rfbA (RF679_11380).
* dTDP-glucose => dTDP-4-oxo-6-deoxy-D-glucose. dTDP-glucose <=> dTDP-4-oxo-6-deoxy-D-glucose + H2O (R06513, EC 4.2.1.46). Catalysed by dTDP-glucose 4,6-dehydratase: rfbB (RF679_11375).

This pathway is Acarbose and validamycin biosynthesis - Affinundibacterium cyanobacteriorum.
KEGG pathway ucy00525
Class: Metabolism > Biosynthesis of other secondary metabolites
